Organism: Subtercola boreus. Proteins placed by automatic annotation (unreviewed entries).

Sub-pathway: CoA from (R)-pantothenate
Step 1 of 5: pantothenate kinase (EC 2.7.1.33). Genes: coaA (B7R54_13195, A0A3E0VJC0)
  (R)-pantothenate + ATP = (R)-4'-phosphopantothenate + ADP + H(+) [RHEA:16373]
Step 3 of 5: phosphopantothenoylcysteine decarboxylase (EC 4.1.1.36); phosphopantothenate--cysteine ligase (CTP) (EC 6.3.2.5). Genes: coaBC (B7R54_09260, A0A3E0VID0)
  N-[(R)-4-phosphopantothenoyl]-L-cysteine + H(+) = (R)-4'-phosphopantetheine + CO2 [RHEA:16793]
  (R)-4'-phosphopantothenate + L-cysteine + CTP = N-[(R)-4-phosphopantothenoyl]-L-cysteine + CMP + diphosphate + H(+) [RHEA:19397]
Step 4 of 5: pantetheine-phosphate adenylyltransferase (EC 2.7.7.3). Genes: coaD (B7R54_04980, A0A3E0VFE3)
  (R)-4'-phosphopantetheine + ATP + H(+) = 3'-dephospho-CoA + diphosphate [RHEA:19801]
Step 5 of 5: dephospho-CoA kinase (EC 2.7.1.24). Genes: coaE (B7R54_09090, A0A3E0VHG0)
  3'-dephospho-CoA + ATP = ADP + CoA + H(+) [RHEA:18245]

Pathway: coenzyme A biosynthesis (cofactor biosynthesis) in Subtercola boreus.
